# Tryptophan metabolism - Pseudomonas extremorientalis 1502IPR-01
KEGG pathway pext00380
Organism: Pseudomonas extremorientalis 1502IPR-01
Derived from the reference map by orthology, which does not show that the pathway is active here.
Only part of this genome's gene assignments is listed here.
Class: Metabolism > Amino acid metabolism

## Reactions
- 3-Indoleacetonitrile => (Indol-3-yl)acetamide. (Indol-3-yl)acetamide <=> 3-Indoleacetonitrile + H2O (R04020, EC 4.2.1.84). Catalysed by nitrile hydratase subunit alpha: nthA (LUU92_18845); nitrile hydratase subunit beta: nthB (LUU92_18850).
- 2-Oxoadipate => Glutaryl-CoA. 2-Oxoadipate + CoA + NAD+ <=> Glutaryl-CoA + CO2 + NADH + H+ (R01933, EC 1.2.1.-). Catalysed by dihydrolipoyl dehydrogenase: lpdA (LUU92_09325), lpdA (LUU92_18355); 2-oxoglutarate dehydrogenase E2 component (dihydrolipoamide succinyltransferase): odhB (LUU92_09320).
